# Phytohormone action > gibberellin > biosynthesis > gibberellin 3-oxidase

Organism: Aquilegia oxysepala
Source: MapMan bin assignment (PLAZA 5.0)

Genes assigned to this bin (1):
- Aqoxy7G01900

Identifier: 11.6.1.6
Parent bin: Phytohormone action > gibberellin > biosynthesis
